Transport, Inner Membrane in Halomicronema hongdechloris C2206
Subsystem of EMBL GEMs Halomicronema hongdechloris C2206, a genome-scale metabolic model of Halomicronema hongdechloris C2206. It holds 89 reactions and 36 genes.
The model file names no subsystems; reactions are grouped by the subsystem or pathway that their identifiers have in BiGG, VMH, KEGG or MetaCyc, so a group may be only a fragment of its pathway.

1. 1,2 diacylglycerol transport via flipping (periplasm to cytoplasm, n-C12:0) (12DGR120tipp)
   1,2-Diacyl-sn-glycerol (didodecanoyl, n-C12:0) [periplasm] => 1,2-Diacyl-sn-glycerol (didodecanoyl, n-C12:0) [cytosol]

2. 1,2 diacylglycerol transport via flipping (periplasm to cytoplasm, n-C14:0) (12DGR140tipp)
   1,2-Diacyl-sn-glycerol (ditetradecanoyl, n-C14:0) [periplasm] => 1,2-Diacyl-sn-glycerol (ditetradecanoyl, n-C14:0) [cytosol]

3. 1,2 diacylglycerol transport via flipping (periplasm to cytoplasm, n-C14:1) (12DGR141tipp)
   1,2-Diacyl-sn-glycerol (ditetradec-7-enoyl, n-C14:1) [periplasm] => 1,2-Diacyl-sn-glycerol (ditetradec-7-enoyl, n-C14:1) [cytosol]

4. 1,2 diacylglycerol transport via flipping (periplasm to cytoplasm, n-C16:0) (12DGR160tipp)
   1,2-Diacyl-sn-glycerol (dihexadecanoyl, n-C16:0) [periplasm] => 1,2-Diacyl-sn-glycerol (dihexadecanoyl, n-C16:0) [cytosol]

5. 1,2 diacylglycerol transport via flipping (periplasm to cytoplasm, n-C16:1) (12DGR161tipp)
   1,2-Diacyl-sn-glycerol (dihexadec-9-enoyl, n-C16:1) [periplasm] => 1,2-Diacyl-sn-glycerol (dihexadec-9-enoyl, n-C16:1) [cytosol]

6. 1,2 diacylglycerol transport via flipping (periplasm to cytoplasm, n-C18:0) (12DGR180tipp)
   1,2-Diacyl-sn-glycerol (dioctadecanoyl, n-C18:0) [periplasm] => 1,2-Diacyl-sn-glycerol (dioctadecanoyl, n-C18:0) [cytosol]

7. 1,2 diacylglycerol transport via flipping (periplasm to cytoplasm, n-C18:1) (12DGR181tipp)
   1,2-Diacyl-sn-glycerol (dioctadec-11-enoyl, n-C18:1) [periplasm] => 1,2-Diacyl-sn-glycerol (dioctadec-11-enoyl, n-C18:1) [cytosol]

8. 1,4-alpha-D-glucan transport via ABC system (periplasm) (14GLUCANabcpp)
   ATP [cytosol] + H2O [cytosol] + 1,4-alpha-D-glucan [periplasm] => 1,4-alpha-D-glucan [cytosol] + ADP [cytosol] + H+ [cytosol] + Phosphate [cytosol]

9. 2-Acyl-sn-glycero-3-phosphatidate (n-C12:0) transporter via facilitated diffusion (periplasm) (2AGPA120tipp)
   2-dodecanoyl-sn-glycerol 3-phosphate [periplasm] => 2-dodecanoyl-sn-glycerol 3-phosphate [cytosol]

10. 2-Acyl-sn-glycero-3-phosphatidate (n-C14:0) transporter via facilitated diffusion (periplasm) (2AGPA140tipp)
   2-tetradecanoyl-sn-glycerol 3-phosphate [periplasm] => 2-tetradecanoyl-sn-glycerol 3-phosphate [cytosol]

11. 2-Acyl-sn-glycero-3-phosphoethanolamine (n-C12:0) transporter via facilitated diffusion (periplasm) (2AGPE120tipp)
   2-Acyl-sn-glycero-3-phosphoethanolamine (n-C12:0) [periplasm] => 2-Acyl-sn-glycero-3-phosphoethanolamine (n-C12:0) [cytosol]

12. 2-Acyl-sn-glycero-3-phosphoethanolamine (n-C14:0) transporter via facilitated diffusion (periplasm) (2AGPE140tipp)
   2-Acyl-sn-glycero-3-phosphoethanolamine (n-C14:0) [periplasm] => 2-Acyl-sn-glycero-3-phosphoethanolamine (n-C14:0) [cytosol]

13. 2-Acyl-sn-glycero-3-phosphoethanolamine (n-C14:1) transporter via facilitated diffusion (periplasm) (2AGPE141tipp)
   2-Acyl-sn-glycero-3-phosphoethanolamine (n-C14:1) [periplasm] => 2-Acyl-sn-glycero-3-phosphoethanolamine (n-C14:1) [cytosol]

14. 2-Acyl-sn-glycero-3-phosphoethanolamine (n-C16:0) transporter via facilitated diffusion (periplasm) (2AGPE160tipp)
   2-Acyl-sn-glycero-3-phosphoethanolamine (n-C16:0) [periplasm] => 2-Acyl-sn-glycero-3-phosphoethanolamine (n-C16:0) [cytosol]

15. 2-Acyl-sn-glycero-3-phosphoethanolamine (n-C16:1) transporter via facilitated diffusion (periplasm) (2AGPE161tipp)
   2-Acyl-sn-glycero-3-phosphoethanolamine (n-C16:1) [periplasm] => 2-Acyl-sn-glycero-3-phosphoethanolamine (n-C16:1) [cytosol]

16. 2-Acyl-sn-glycero-3-phosphoethanolamine (n-C18:0) transporter via facilitated diffusion (periplasm) (2AGPE180tipp)
   2-Acyl-sn-glycero-3-phosphoethanolamine (n-C18:0) [periplasm] => 2-Acyl-sn-glycero-3-phosphoethanolamine (n-C18:0) [cytosol]

17. 2-Acyl-sn-glycero-3-phosphoethanolamine (n-C18:1) transporter via facilitated diffusion (periplasm) (2AGPE181tipp)
   2-Acyl-sn-glycero-3-phosphoethanolamine (n-C18:1) [periplasm] => 2-Acyl-sn-glycero-3-phosphoethanolamine (n-C18:1) [cytosol]

18. 2-Acyl-sn-glycero-3-phosphoglycerol (n-C16:0) transporter via facilitated diffusion (periplasm) (2AGPG160tipp)
   2-Acyl-sn-glycero-3-phosphoglycerol (n-C16:0) [periplasm] => 2-Acyl-sn-glycero-3-phosphoglycerol (n-C16:0) [cytosol]

19. 2-Acyl-sn-glycero-3-phosphoglycerol (n-C18:1) transporter via facilitated diffusion (periplasm) (2AGPG181tipp)
   2-Acyl-sn-glycero-3-phosphoglycerol (n-C18:1) [periplasm] => 2-Acyl-sn-glycero-3-phosphoglycerol (n-C18:1) [cytosol]

20. 2-oxobutanoate transport out via proton symport (periplasm) (2OBUTt2ipp)
   2-Oxobutanoate [cytosol] + H+ [cytosol] => H+ [periplasm] + 2-Oxobutanoate [periplasm]

21. 3OXOADPt LPAREN pp RPAREN (3OXOADPt_pp)
   H+ [periplasm] + 3-Oxoadipate [periplasm] <=> H+ [cytosol] + 3-Oxoadipate [cytosol]

22. 4 hydroxyphenylacetate transport in via proton symport periplasm (4HOXPACt2pp)
   H+ [periplasm] + 4-Hydroxyphenylacetate [periplasm] => H+ [cytosol] + 4-Hydroxyphenylacetate [cytosol]

23. Acetaldehyde reversible transport (periplasm) (ACALDtpp)
   Acetaldehyde [periplasm] <=> Acetaldehyde [cytosol]
   Genes: none (spontaneous)

24. Adenine transport via proton symport (reversible) (periplasm) (ADEt2rpp)
   Adenine [periplasm] + H+ [periplasm] <=> Adenine [cytosol] + H+ [cytosol]
   Genes: WP_088429590.1

25. D-alanyl-D-alanine (DalaDala) transport via ABC system (periplasm) (ALAALAabcpp)
   ATP [cytosol] + H2O [cytosol] + D-Alanyl-D-alanine [periplasm] => ADP [cytosol] + D-Alanyl-D-alanine [cytosol] + H+ [cytosol] + Phosphate [cytosol]

26. L-arginine transport via ABC system (periplasm) (ARGabcpp), EC 3.6.3.21
   ATP [cytosol] + H2O [cytosol] + L-Arginine [periplasm] => ADP [cytosol] + L-Arginine [cytosol] + H+ [cytosol] + Phosphate [cytosol]
   Genes: WP_080805737.1 and WP_080807147.1 and WP_088430392.1 and WP_088431727.1

27. L-aspartate transport via ABC system (periplasm) (ASPabcpp), EC 3.6.3.21
   ATP [cytosol] + H2O [cytosol] + L-Aspartate [periplasm] => ADP [cytosol] + L-Aspartate [cytosol] + H+ [cytosol] + Phosphate [cytosol]
   Genes: WP_080805737.1 and WP_080807147.1 and WP_088430392.1 and WP_088431727.1

28. Bicarbonate transport via ABC system (periplasm) (BCT1_syn)
   ATP [cytosol] + H2O [cytosol] + Bicarbonate [periplasm] => ADP [cytosol] + H+ [cytosol] + Bicarbonate [cytosol] + Phosphate [cytosol]
   Genes: WP_080812299.1 and WP_088430440.1 and WP_088431733.1

29. Calcium transport via ABC system (periplasm) (CA2abcpp), EC 3.6.3.8
   ATP [cytosol] + H2O [cytosol] + Calcium [periplasm] => ADP [cytosol] + Calcium [cytosol] + H+ [cytosol] + Phosphate [cytosol]
   Genes: WP_080813778.1

30. Cellobiose transport via PEPPyr PTS (CELBpts)
   Phosphoenolpyruvate [cytosol] + Cellobiose [extracellular space] => Pyruvate [cytosol] + 6pgg c [cytosol]

31. L-Cysteinylglycine (Cys-Gly) transport via ABC system (periplasm) (CGLYabcpp)
   ATP [cytosol] + H2O [cytosol] + Cys-Gly [periplasm] => ADP [cytosol] + Cys-Gly [cytosol] + H+ [cytosol] + Phosphate [cytosol]

32. L-carnitine transport via ABC system (periplasm) (CRNabcpp)
   ATP [cytosol] + H2O [cytosol] + L-Carnitine [periplasm] => ADP [cytosol] + L-Carnitine [cytosol] + H+ [cytosol] + Phosphate [cytosol]
   Genes: WP_080809342.1 and WP_080809345.1 and WP_088429194.1

33. L-carnitine outward transport (H+ antiport) (CRNt2rpp)
   L-Carnitine [periplasm] + H+ [periplasm] <=> L-Carnitine [cytosol] + H+ [cytosol]

34. D-carnitine transport via ABC system (periplasm) (CRNDabcpp)
   ATP [cytosol] + H2O [cytosol] + D-Carnitine [periplasm] => ADP [cytosol] + D-Carnitine [cytosol] + H+ [cytosol] + Phosphate [cytosol]
   Genes: WP_080809342.1 and WP_080809345.1 and WP_088429194.1

35. D-carnitine outward transport (H+ antiport) (CRNDt2rpp)
   D-Carnitine [periplasm] + H+ [periplasm] <=> D-Carnitine [cytosol] + H+ [cytosol]

36. Crotonobetaine transport via ABC system (periplasm) (CTBTabcpp)
   ATP [cytosol] + H2O [cytosol] + Crotonobetaine [periplasm] => ADP [cytosol] + Crotonobetaine [cytosol] + H+ [cytosol] + Phosphate [cytosol]
   Genes: WP_080809342.1 and WP_080809345.1 and WP_088429194.1

37. Cronobetaine outward transport (H+ antiport) (CTBTt2rpp)
   Crotonobetaine [periplasm] + H+ [periplasm] <=> Crotonobetaine [cytosol] + H+ [cytosol]

38. Copper transport via ABC system (periplasm) (CUabcpp), EC 3.6.3.4
   ATP [cytosol] + H2O [cytosol] + Cu2+ [periplasm] => ADP [cytosol] + Cu2+ [cytosol] + H+ [cytosol] + Phosphate [cytosol]
   Genes: WP_088431597.1

39. D-alanine transport in via proton symport (periplasm) (DALAt2pp)
   D-Alanine [periplasm] + H+ [periplasm] => D-Alanine [cytosol] + H+ [cytosol]

40. D-arabinose transport via proton antiport (periplasm) (DARBt3ipp)
   H+ [periplasm] + D Arabinose [cytosol] => H+ [cytosol] + D Arabinose [periplasm]

41. Formaldehyde transport via diffusion (periplasm) (FALDtpp)
   Formaldehyde [periplasm] <=> Formaldehyde [cytosol]
   Genes: none (spontaneous)

42. Iron (III) transport via ABC system (GTP) (periplasm) (FE3Gabcpp)
   GTP [cytosol] + H2O [cytosol] + Fe3+ [periplasm] => Fe3+ [cytosol] + GDP [cytosol] + H+ [cytosol] + Phosphate [cytosol]
   Genes: WP_088429961.1

43. Formamide transport (FOAMtrpp)
   Formamide [cytosol] <=> Formamide [periplasm]

44. L-glutamate transport via ABC system (periplasm) (GLUabcpp), EC 3.6.3.21
   ATP [cytosol] + H2O [cytosol] + L-Glutamate [periplasm] => ADP [cytosol] + L-Glutamate [cytosol] + H+ [cytosol] + Phosphate [cytosol]
   Genes: WP_080805737.1 and WP_080807147.1 and WP_088430392.1 and WP_088431727.1

45. L-glutamate transport via proton symport, reversible (periplasm) (GLUt2rpp)
   L-Glutamate [periplasm] + H+ [periplasm] <=> L-Glutamate [cytosol] + H+ [cytosol]
   Genes: WP_080805861.1 and WP_080805863.1 and WP_080812342.1

46. Glycerol transport via channel (periplasm) (GLYCtpp)
   Glycerol [cytosol] <=> Glycerol [periplasm]
   Genes: none (spontaneous)

47. Reduced glutathione via ABC system (periplasm) (GTHRDabcpp)
   ATP [cytosol] + H2O [cytosol] + Reduced glutathione [periplasm] => ADP [cytosol] + Reduced glutathione [cytosol] + H+ [cytosol] + Phosphate [cytosol]
   Genes: WP_080805088.1 and WP_080813084.1 and WP_088428863.1 and WP_088431769.1

48. Guanine transport in via proton symport (periplasm) (GUAt2pp)
   Guanine [periplasm] + H+ [periplasm] => Guanine [cytosol] + H+ [cytosol]
   Genes: WP_088429590.1

49. Bicarbonate transport (Na/HCO3 cotransport periplasme) (H2CO3_NAt_syn)
   Sodium [periplasm] + Bicarbonate [periplasm] => Bicarbonate [cytosol] + Sodium [cytosol]
   Genes: WP_080809545.1 or WP_080811887.1

50. H2O transport via diffusion (periplasm) (H2Otpp)
   H2O [periplasm] <=> H2O [cytosol]
   Genes: none (spontaneous)

51. Hypoxanthine transport in via proton symport (periplasm) (HXANt2pp)
   H+ [periplasm] + Hypoxanthine [periplasm] => H+ [cytosol] + Hypoxanthine [cytosol]
   Genes: WP_088429590.1

52. KDO(2)-lipid IV A transport via ABC system (periplasm) (K2L4Aabcpp)
   ATP [cytosol] + H2O [cytosol] + KDO(2)-lipid IV(A) [cytosol] => ADP [cytosol] + H+ [cytosol] + Phosphate [cytosol] + KDO(2)-lipid IV(A) [periplasm]
   Genes: WP_080806277.1 or WP_080811504.1

53. L-leucine transport via ABC system (periplasm) (LEUabcpp)
   ATP [cytosol] + H2O [cytosol] + L-Leucine [periplasm] => ADP [cytosol] + H+ [cytosol] + L-Leucine [cytosol] + Phosphate [cytosol]
   Genes: WP_080805737.1 and WP_080807147.1 and WP_088430392.1 and WP_088431727.1

54. Melibiose transport in via symport (periplasm) (MELIBt2pp)
   H+ [periplasm] + Melibiose [periplasm] => H+ [cytosol] + Melibiose [cytosol]
   Genes: WP_080810323.1

55. L-methionine transport via ABC system (periplasm) (METabcpp)
   ATP [cytosol] + H2O [cytosol] + L-Methionine [periplasm] => ADP [cytosol] + H+ [cytosol] + L-Methionine [cytosol] + Phosphate [cytosol]
   Genes: WP_080805737.1 and WP_080807147.1 and WP_088430392.1 and WP_088431727.1

56. Manganese (Mn+2) transport in via proton symport (periplasm) (MNt2pp)
   H+ [periplasm] + Mn2+ [periplasm] => H+ [cytosol] + Mn2+ [cytosol]
   Genes: WP_080812606.1 and WP_080812608.1 and WP_088428945.1

57. Nitrate transport via ABC system (periplasm) (NO3abcpp), EC 3.6.3.26
   ATP [cytosol] + H2O [cytosol] + Nitrate [periplasm] => ADP [cytosol] + H+ [cytosol] + Nitrate [cytosol] + Phosphate [cytosol]
   Genes: WP_088430440.1 and WP_088431733.1

58. Phosphatidate transport via ABC system (n-C12:0, periplasm) (PA120abcpp)
   ATP [cytosol] + H2O [cytosol] + 1,2-didodecanoyl-sn-glycerol 3-phosphate [cytosol] => ADP [cytosol] + H+ [cytosol] + Phosphate [cytosol] + 1,2-didodecanoyl-sn-glycerol 3-phosphate [periplasm]
   Genes: WP_080806277.1 or WP_080811504.1

59. Phosphatidate transport via ABC system (n-C14:0, periplasm) (PA140abcpp)
   ATP [cytosol] + H2O [cytosol] + 1,2-ditetradecanoyl-sn-glycerol 3-phosphate [cytosol] => ADP [cytosol] + H+ [cytosol] + Phosphate [cytosol] + 1,2-ditetradecanoyl-sn-glycerol 3-phosphate [periplasm]
   Genes: WP_080806277.1 or WP_080811504.1

60. Phosphatidate transport via ABC system (n-C14:1, periplasm) (PA141abcpp)
   ATP [cytosol] + H2O [cytosol] + 1,2-ditetradec-7-enoyl-sn-glycerol 3-phosphate [cytosol] => ADP [cytosol] + H+ [cytosol] + Phosphate [cytosol] + 1,2-ditetradec-7-enoyl-sn-glycerol 3-phosphate [periplasm]
   Genes: WP_080806277.1 or WP_080811504.1

61. Phosphatidate transport via ABC system (n-C16:1, periplasm) (PA161abcpp)
   ATP [cytosol] + H2O [cytosol] + 1,2-dihexadec-9-enoyl-sn-glycerol 3-phosphate [cytosol] => ADP [cytosol] + H+ [cytosol] + Phosphate [cytosol] + 1,2-dihexadec-9-enoyl-sn-glycerol 3-phosphate [periplasm]
   Genes: WP_080806277.1 or WP_080811504.1

62. Phosphatidate transport via ABC system (n-C18:0, periplasm) (PA180abcpp)
   ATP [cytosol] + H2O [cytosol] + 1,2-dioctadecanoyl-sn-glycerol 3-phosphate [cytosol] => ADP [cytosol] + H+ [cytosol] + Phosphate [cytosol] + 1,2-dioctadecanoyl-sn-glycerol 3-phosphate [periplasm]
   Genes: WP_080806277.1 or WP_080811504.1

63. Phosphatidate transport via ABC system (n-C18:1, periplasm) (PA181abcpp)
   ATP [cytosol] + H2O [cytosol] + 1,2-dioctadec-11-enoyl-sn-glycerol 3-phosphate [cytosol] => ADP [cytosol] + H+ [cytosol] + Phosphate [cytosol] + 1,2-dioctadec-11-enoyl-sn-glycerol 3-phosphate [periplasm]
   Genes: WP_080806277.1 or WP_080811504.1

64. Phosphatidylethanolamine transport via ABC system (n-C12:0, periplasm) (PE120abcpp)
   ATP [cytosol] + H2O [cytosol] + Phosphatidylethanolamine (didodecanoyl, n-C12:0) [cytosol] => ADP [cytosol] + H+ [cytosol] + Phosphate [cytosol] + Phosphatidylethanolamine (didodecanoyl, n-C12:0) [periplasm]
   Genes: WP_080806277.1 or WP_080811504.1

65. Phosphatidylethanolamine transport via ABC system (n-C14:0, periplasm) (PE140abcpp)
   ATP [cytosol] + H2O [cytosol] + Phosphatidylethanolamine (ditetradecanoyl, n-C14:0) [cytosol] => ADP [cytosol] + H+ [cytosol] + Phosphate [cytosol] + Phosphatidylethanolamine (ditetradecanoyl, n-C14:0) [periplasm]
   Genes: WP_080806277.1 or WP_080811504.1

66. Phosphatidylethanolamine transport via ABC system (n-C14:1, periplasm) (PE141abcpp)
   ATP [cytosol] + H2O [cytosol] + Phosphatidylethanolamine (ditetradec-7-enoyl, n-C14:1) [cytosol] => ADP [cytosol] + H+ [cytosol] + Phosphate [cytosol] + Phosphatidylethanolamine (ditetradec-7-enoyl, n-C14:1) [periplasm]
   Genes: WP_080806277.1 or WP_080811504.1

67. Phosphatidylethanolamine transport via ABC system (n-C16:0, periplasm) (PE160abcpp)
   ATP [cytosol] + H2O [cytosol] + Phosphatidylethanolamine (dihexadecanoyl, n-C16:0) [cytosol] => ADP [cytosol] + H+ [cytosol] + Phosphate [cytosol] + Phosphatidylethanolamine (dihexadecanoyl, n-C16:0) [periplasm]
   Genes: WP_080806277.1 or WP_080811504.1

68. Phosphatidylethanolamine transport via ABC system (n-C16:1, periplasm) (PE161abcpp)
   ATP [cytosol] + H2O [cytosol] + Phosphatidylethanolamine (dihexadec-9enoyl, n-C16:1) [cytosol] => ADP [cytosol] + H+ [cytosol] + Phosphate [cytosol] + Phosphatidylethanolamine (dihexadec-9enoyl, n-C16:1) [periplasm]
   Genes: WP_080806277.1 or WP_080811504.1

69. Phosphatidylethanolamine transport via ABC system (n-C18:0, periplasm) (PE180abcpp)
   ATP [cytosol] + H2O [cytosol] + Phosphatidylethanolamine (dioctadecanoyl, n-C18:0) [cytosol] => ADP [cytosol] + H+ [cytosol] + Phosphate [cytosol] + Phosphatidylethanolamine (dioctadecanoyl, n-C18:0) [periplasm]
   Genes: WP_080806277.1 or WP_080811504.1

70. Phosphatidylethanolamine transport via ABC system (n-C18:1, periplasm) (PE181abcpp)
   ATP [cytosol] + H2O [cytosol] + Phosphatidylethanolamine (dioctadec-11-enoyl, n-C18:1) [cytosol] => ADP [cytosol] + H+ [cytosol] + Phosphate [cytosol] + Phosphatidylethanolamine (dioctadec-11-enoyl, n-C18:1) [periplasm]
   Genes: WP_080806277.1 or WP_080811504.1

71. Phosphatidylglycerol transport via ABC system (n-C12:0, periplasm) (PG120abcpp)
   ATP [cytosol] + H2O [cytosol] + Phosphatidylglycerol (didodecanoyl, n-C12:0) [cytosol] => ADP [cytosol] + H+ [cytosol] + Phosphate [cytosol] + Phosphatidylglycerol (didodecanoyl, n-C12:0) [periplasm]
   Genes: WP_080806277.1 or WP_080811504.1

72. Phosphatidylglycerol transport via ABC system (n-C14:0, periplasm) (PG140abcpp)
   ATP [cytosol] + H2O [cytosol] + Phosphatidylglycerol (ditetradecanoyl, n-C14:0) [cytosol] => ADP [cytosol] + H+ [cytosol] + Phosphate [cytosol] + Phosphatidylglycerol (ditetradecanoyl, n-C14:0) [periplasm]
   Genes: WP_080806277.1 or WP_080811504.1

73. Phosphatidylglycerol transport via ABC system (n-C14:1, periplasm) (PG141abcpp)
   ATP [cytosol] + H2O [cytosol] + Phosphatidylglycerol (ditetradec-7-enoyl, n-C14:1) [cytosol] => ADP [cytosol] + H+ [cytosol] + Phosphate [cytosol] + Phosphatidylglycerol (ditetradec-7-enoyl, n-C14:1) [periplasm]
   Genes: WP_080806277.1 or WP_080811504.1

74. Phosphatidylglycerol transport via ABC system (n-C16:0, periplasm) (PG160abcpp)
   ATP [cytosol] + H2O [cytosol] + Phosphatidylglycerol (dihexadecanoyl, n-C16:0) [cytosol] => ADP [cytosol] + H+ [cytosol] + Phosphate [cytosol] + Phosphatidylglycerol (dihexadecanoyl, n-C16:0) [periplasm]
   Genes: WP_080806277.1 or WP_080811504.1

75. Phosphatidylglycerol transport via ABC system (n-C16:1, periplasm) (PG161abcpp)
   ATP [cytosol] + H2O [cytosol] + Phosphatidylglycerol (dihexadec-9-enoyl, n-C16:1) [cytosol] => ADP [cytosol] + H+ [cytosol] + Phosphate [cytosol] + Phosphatidylglycerol (dihexadec-9-enoyl, n-C16:1) [periplasm]
   Genes: WP_080806277.1 or WP_080811504.1

76. Phosphatidylglycerol transport via ABC system (n-C18:0, periplasm) (PG180abcpp)
   ATP [cytosol] + H2O [cytosol] + Phosphatidylglycerol (dioctadecanoyl, n-C18:0) [cytosol] => ADP [cytosol] + H+ [cytosol] + Phosphate [cytosol] + Phosphatidylglycerol (dioctadecanoyl, n-C18:0) [periplasm]
   Genes: WP_080806277.1 or WP_080811504.1

77. Phosphatidylglycerol transport via ABC system (n-C18:1, periplasm) (PG181abcpp)
   ATP [cytosol] + H2O [cytosol] + Phosphatidylglycerol (dioctadec-11-enoyl, n-C18:1) [cytosol] => ADP [cytosol] + H+ [cytosol] + Phosphate [cytosol] + Phosphatidylglycerol (dioctadec-11-enoyl, n-C18:1) [periplasm]
   Genes: WP_080806277.1 or WP_080811504.1

78. Phosphatidylglycerophosphate transport via ABC system (n-C16:0, periplasm) (PGP160abcpp)
   ATP [cytosol] + H2O [cytosol] + Phosphatidylglycerophosphate (dihexadecanoyl, n-C16:0) [cytosol] => ADP [cytosol] + H+ [cytosol] + Phosphate [cytosol] + Phosphatidylglycerophosphate (dihexadecanoyl, n-C16:0) [periplasm]
   Genes: WP_080806277.1 or WP_080811504.1

79. Phosphatidylglycerophosphate transport via ABC system (n-C16:1, periplasm) (PGP161abcpp)
   ATP [cytosol] + H2O [cytosol] + Phosphatidylglycerophosphate (dihexadec-9-enoyl, n-C16:1) [cytosol] => ADP [cytosol] + H+ [cytosol] + Phosphate [cytosol] + Phosphatidylglycerophosphate (dihexadec-9-enoyl, n-C16:1) [periplasm]
   Genes: WP_080806277.1 or WP_080811504.1

80. Phosphatidylglycerophosphate transport via ABC system (n-C18:0, periplasm) (PGP180abcpp)
   ATP [cytosol] + H2O [cytosol] + Phosphatidylglycerophosphate (dioctadecanoyl, n-C18:0) [cytosol] => ADP [cytosol] + H+ [cytosol] + Phosphate [cytosol] + Phosphatidylglycerophosphate (dioctadecanoyl, n-C18:0) [periplasm]
   Genes: WP_080806277.1 or WP_080811504.1

81. Phosphatidylglycerophosphate transport via ABC system (n-C18:1, periplasm) (PGP181abcpp)
   ATP [cytosol] + H2O [cytosol] + Phosphatidylglycerophosphate (dioctadec-11-enoyl, n-C18:1) [cytosol] => ADP [cytosol] + H+ [cytosol] + Phosphate [cytosol] + Phosphatidylglycerophosphate (dioctadec-11-enoyl, n-C18:1) [periplasm]
   Genes: WP_080806277.1 or WP_080811504.1

82. L-proline transport via ABC system (periplasm) (PROabcpp)
   ATP [cytosol] + H2O [cytosol] + L-Proline [periplasm] => ADP [cytosol] + H+ [cytosol] + Phosphate [cytosol] + L-Proline [cytosol]
   Genes: (WP_080809342.1 and WP_080809345.1 and WP_088429194.1) or (WP_080805737.1 and WP_080807147.1 and WP_088430392.1 and WP_088431727.1)

83. L-proline reversible transport via proton symport (periplasm) (PROt2rpp)
   H+ [periplasm] + L-Proline [periplasm] <=> H+ [cytosol] + L-Proline [cytosol]

84. Putrescine transport via ABC system (periplasm) (PTRCabcpp), EC 3.6.3.31
   ATP [cytosol] + H2O [cytosol] + Putrescine [periplasm] => ADP [cytosol] + H+ [cytosol] + Phosphate [cytosol] + Putrescine [cytosol]
   Genes: WP_080814157.1

85. Salmochelin S4 transport via ABC system periplasm (SALCHS4abcpp)
   ATP [cytosol] + H2O [cytosol] + Salmochelin-S4 [cytosol] => ADP [cytosol] + H+ [cytosol] + Phosphate [cytosol] + Salmochelin-S4 [periplasm]
   Genes: WP_080812587.1

86. L-threonine efflux transport via proton antiport (periplasm) (THRt2pp)
   L-Threonine [cytosol] + H+ [periplasm] => H+ [cytosol] + L-Threonine [periplasm]
   Genes: WP_080808014.1 or WP_088431793.1

87. L-valine transport via ABC system (periplasm) (VALabcpp)
   ATP [cytosol] + H2O [cytosol] + L-Valine [periplasm] => ADP [cytosol] + H+ [cytosol] + Phosphate [cytosol] + L-Valine [cytosol]
   Genes: WP_080805737.1 and WP_080807147.1 and WP_088430392.1 and WP_088431727.1

88. Indole transport via proton symport, irreversible (periplasm) (INDOLEt2pp)
   H+ [cytosol] + Indole [cytosol] => H+ [periplasm] + Indole [periplasm]
   Genes: WP_080807091.1 or (WP_080807091.1 and WP_080807093.1) or (WP_080805266.1 and WP_080807091.1 and WP_080807093.1)

89. Indole transport via proton symport, reversible (periplasm) (INDOLEt2rpp)
   H+ [periplasm] + Indole [periplasm] <=> H+ [cytosol] + Indole [cytosol]

Genes: WP_088429590.1, WP_080805737.1, WP_080807147.1, WP_088430392.1, WP_088431727.1, WP_080812299.1, WP_088430440.1, WP_088431733.1, WP_080813778.1, WP_080809342.1, WP_080809345.1, WP_088429194.1, WP_088431597.1, WP_088429961.1, WP_080805861.1, WP_080805863.1, WP_080812342.1, WP_080805088.1, WP_080813084.1, WP_088428863.1, WP_088431769.1, WP_080809545.1, WP_080811887.1, WP_080807091.1, WP_080807093.1, WP_080805266.1, WP_080806277.1, WP_080811504.1, WP_080810323.1, WP_080812606.1, WP_080812608.1, WP_088428945.1, WP_080814157.1, WP_080812587.1, WP_080808014.1, WP_088431793.1